EMBL GEMs Sphingobium ummariense RL 3: Inorganic Ion Transport and Metabolism
Organism: Sphingobium ummariense RL 3
37 reactions and 29 genes.
The model file names no subsystems; reactions are grouped by the subsystem or pathway that their identifiers have in BiGG, VMH, KEGG or MetaCyc, so a group may be only a fragment of its pathway.

- Arsenate + 2 Reduced glutathione → Arsenite + Oxidized glutathione + H2O in the cytosol. Arsenate reductase (EC 1.20.4.1), encoded by WP_021317520.1.
- Calcium [cytosol] + Sodium [periplasm] ⇌ Sodium [cytosol] + Calcium [periplasm]. Calcium / sodium antiporter (1:1), encoded by WP_021319334.1.
- H+ [cytosol] + 2 Chloride [periplasm] → 2 Chloride [cytosol] + H+ [periplasm]. Chloride transport out via proton antiport (2:1) (periplasm), no gene assigned.
- 4 Cu+ + 4 H+ + O2 → 4 Cu2+ + 2 H2O in the periplasm. Cuprous Oxidase (Cu+1) (EC 1.16.3), encoded by WP_007683365.1 or WP_021320107.1.
- Cu2+ [periplasm] → Cu2+ [cytosol]. Copper transport in via permease (no H+), encoded by WP_021318227.1.
- ATP [cytosol] + Cu2+ [cytosol] + H2O [cytosol] → ADP [cytosol] + H+ [cytosol] + Phosphate [cytosol] + Cu2+ [periplasm]. Copper (Cu+2) ABC transporter (periplasm) (EC 3.6.3.4), encoded by WP_021317003.1.
- Reduced FMN + Methanesulfonate + O2 → Formaldehyde + FMN + H+ + H2O + Sulfite in the cytosol. FMNH2-dependent monooxygenase (methanesulfonate) (EC 1.14.14.5), encoded by WP_021319391.1.
- Butanesulfonate + Reduced FMN + O2 → Butanal + FMN + H+ + H2O + Sulfite in the cytosol. FMNH2-dependent monooxygenase (butanesulfonate) (EC 1.14.14.5), encoded by WP_021319391.1.
- ATP [cytosol] + H2O [cytosol] + Fe2+ [periplasm] → ADP [cytosol] + Fe2+ [cytosol] + H+ [cytosol] + Phosphate [cytosol]. Iron (II) transport via ABC system (periplasm), encoded by WP_021319536.1 or WP_084490774.1.
- Fe2+ [periplasm] → Fe2+ [cytosol]. Iron (+2) transport in via permease (no H+), encoded by WP_021318227.1.
- ATP [cytosol] + H2O [cytosol] + Fe-enterobactin [periplasm] → ADP [cytosol] + Fe-enterobactin [cytosol] + H+ [cytosol] + Phosphate [cytosol]. Fe-enterobactin transport via ABC system (periplasm) (EC 3.6.3.34), no gene assigned.
- Flavin adenine dinucleotide reduced + 2 Fe-enterobactin → 2 Enterochelin + Flavin adenine dinucleotide oxidized + 2 Fe2+ + 2 H+ in the cytosol. Fe-enterobactin reduction (Fe(III)-unloading), no gene assigned.
- Enterochelin [periplasm] + H+ [periplasm] → H+ [cytosol] + Enterochelin [extracellular space]. Enterochelin transport (secretion periplasm), encoded by WP_031295611.1.
- 4 Fe2+ + 4 H+ + O2 → 4 Fe3+ + 2 H2O in the periplasm. Ferroxidase (EC 1.16.3.1), encoded by WP_007683365.1 or WP_021320107.1.
- ATP [cytosol] + H2O [cytosol] + Magnesium [periplasm] → ADP [cytosol] + H+ [cytosol] + Magnesium [cytosol] + Phosphate [cytosol]. Magnesium (Mg+2) ABC transporter (ubtake, periplasm) (EC 3.6.3.2), encoded by WP_021317236.1 or WP_021317539.1.
- ATP [cytosol] + H2O [cytosol] + Molybdate [periplasm] → ADP [cytosol] + H+ [cytosol] + Molybdate [cytosol] + Phosphate [cytosol]. Molybdate transport via ABC system (periplasm) (EC 3.6.3.29), encoded by WP_021319695.1 and WP_021319696.1 and WP_021319697.1.
- Sodium [cytosol] + 2 H+ [periplasm] → 2 H+ [cytosol] + Sodium [periplasm]. Sodium proton antiporter (H:NA is 2) (periplasm), encoded by WP_021316305.1.
- Sodium [cytosol] + H+ [periplasm] → H+ [cytosol] + Sodium [periplasm]. Sodium transport out via proton antiport (cytoplasm to periplasm), encoded by WP_021316244.1.
- Ammonium [periplasm] ⇌ Ammonium [cytosol]. Ammonia reversible transport (periplasm), encoded by WP_021317189.1 or WP_021317685.1 (can also be spontaneous).
- Nickel [cytosol] + H+ [periplasm] → H+ [cytosol] + Nickel [periplasm]. Nickle (Ni+2) transport out via proton antiport (periplasm), encoded by WP_031294659.1.
- O2 [periplasm] ⇌ O2 [cytosol]. O2 transport via diffusion (periplasm), spontaneous (no gene).
- H+ [periplasm] + Phosphate [periplasm] ⇌ H+ [cytosol] + Phosphate [cytosol]. Phosphate reversible transport via symport (periplasm), encoded by WP_021318206.1.
- ATP [cytosol] + H2O [cytosol] + Salmochelin-S4-Fe-III [periplasm] → ADP [cytosol] + H+ [cytosol] + Phosphate [cytosol] + Salmochelin-S4-Fe-III [cytosol]. Salmochelin S4 Fe III transport via ABC system periplasm, no gene assigned.
- Flavin adenine dinucleotide reduced + 2 Salmochelin-S4-Fe-III → Flavin adenine dinucleotide oxidized + 2 Fe2+ + 2 H+ + 2 Salmochelin-S4 in the cytosol. Salmochelin S4 Fe III reduction Fe III unloading, no gene assigned.
- H+ [periplasm] + Salmochelin-S4 [periplasm] → H+ [cytosol] + Salmochelin-S4 [extracellular space]. Salmochelin S4 transport secretion periplasm, no gene assigned.
- ATP [cytosol] + H2O [cytosol] + Sulfate [periplasm] → ADP [cytosol] + H+ [cytosol] + Phosphate [cytosol] + Sulfate [cytosol]. Sulfate transport via ABC system (periplasm) (EC 3.6.3.25), encoded by WP_021319695.1 and WP_021319696.1 and WP_021319697.1.
- Cadmium [cytosol] + H+ [periplasm] → H+ [cytosol] + Cadmium [periplasm]. Cadmium (Cd+2) transport out via proton antiport (periplasm), encoded by WP_031294659.1.
- Cadmium [periplasm] → Cadmium [cytosol]. Cadmium (+2) transport in via permease (no H+), encoded by WP_021318227.1.
- Co2+ [cytosol] + H+ [periplasm] → H+ [cytosol] + Co2+ [periplasm]. Cobalt (Co+2) transport out via proton antiport (periplasm), encoded by WP_031294659.1.
- Co2+ [periplasm] → Co2+ [cytosol]. Cobalt transport in via permease (no H+), encoded by WP_021318227.1.
- ATP [cytosol] + H2O [cytosol] + Potassium [periplasm] → ADP [cytosol] + H+ [cytosol] + Potassium [cytosol] + Phosphate [cytosol]. Potassium ABC transporter (periplasm) (EC 3.6.3.12), encoded by WP_021316842.1 and WP_021316843.1 and WP_021316844.1.
- Potassium [cytosol] + H+ [periplasm] → H+ [cytosol] + Potassium [periplasm]. Potassium transport out via proton antiport (periplasm), encoded by WP_021317909.1 or WP_021319553.1 or WP_021319620.1.
- H+ [periplasm] + Potassium [periplasm] → H+ [cytosol] + Potassium [cytosol]. Potassium transport in via proton symport (periplasm), encoded by WP_021316839.1 or WP_031294903.1.
- Mn2+ [cytosol] + H+ [periplasm] → H+ [cytosol] + Mn2+ [periplasm]. Manganese (Mn+2) transport out via proton antiport (periplasm), encoded by WP_031294659.1.
- Mn2+ [periplasm] → Mn2+ [cytosol]. Manganese transport in via permease (no H+), encoded by WP_021318227.1.
- Zinc [cytosol] + H+ [periplasm] → H+ [cytosol] + Zinc [periplasm]. Zinc (Zn+2) transport out via proton antiport (periplasm), encoded by WP_031294659.1.
- Zinc [periplasm] → Zinc [cytosol]. Zinc transport in via permease (no H+), encoded by WP_021318227.1.

Genes: WP_021317520.1, WP_021319334.1, WP_031294659.1, WP_021318227.1, WP_007683365.1, WP_021320107.1, WP_021317003.1, WP_021319391.1, WP_021319536.1, WP_084490774.1, WP_031295611.1, WP_021316842.1, WP_021316843.1, WP_021316844.1, WP_021316839.1, WP_031294903.1, WP_021317909.1, WP_021319553.1, WP_021319620.1, WP_021317236.1, WP_021317539.1, WP_021319695.1, WP_021319696.1, WP_021319697.1, WP_021316305.1, WP_021316244.1, WP_021317189.1, WP_021317685.1, WP_021318206.1